Organism: Cucumis sativus
Source: MapMan bin assignment (MapMan store resource 536)

Genes assigned to this bin (3):
- csav3_6g009740
- csav3_7g002390
- csav3_7g002400

MapMan bin: External stimuli response > salinity > gibberellin-abscisic acid signalling pathways crosstalk > ubiquitin protein ligase (XERICO)
Identifier: 26.6.2.2
Parent bin: External stimuli response > salinity > gibberellin-abscisic acid signalling pathways crosstalk
